# Valine, leucine and isoleucine degradation - Emticicia sp. 21SJ11W-3
KEGG pathway emz00280
Organism: Emticicia sp. 21SJ11W-3 (Prokaryotes > Bacteria > Bacteroidota > Emticicia)
Genes are placed on KEGG's reference pathway by orthology. The organism may not use every step.
Class: Metabolism > Amino acid metabolism

Leucine degradation, leucine => acetoacetate + acetyl-CoA (module M00036, partly present):
1) L-Leucine <=> 4-Methyl-2-oxopentanoate. L-Leucine + 2-Oxoglutarate <=> 4-Methyl-2-oxopentanoate + L-Glutamate (R01090, EC 2.6.1.42). Catalysed by branched-chain amino acid aminotransferase: MB380_19575, MB380_20325.
2) 4-Methyl-2-oxopentanoate + Enzyme N6-(lipoyl)lysine => [Dihydrolipoyllysine-residue (2-methylpropanoyl)transferase] S-(3-methylbutanoyl)dihydrolipoyllysine. Reaction R07601 then R07602. No gene is listed for this step.
3) [Dihydrolipoyllysine-residue (2-methylpropanoyl)transferase] S-(3-methylbutanoyl)dihydrolipoyllysine => 3-Methylbutanoyl-CoA + Enzyme N6-(dihydrolipoyl)lysine. Reaction R04097. No gene is listed for this step.
4) Enzyme N6-(dihydrolipoyl)lysine => Enzyme N6-(lipoyl)lysine. Enzyme N6-(dihydrolipoyl)lysine + NAD+ <=> Enzyme N6-(lipoyl)lysine + NADH + H+ (R07618, EC 1.8.1.4). Catalysed by dihydrolipoyl dehydrogenase: lpdA (MB380_00575), lpdA (MB380_05195).
5) From the product of step 3: 3-Methylbutanoyl-CoA => 3-Methylcrotonyl-CoA. 3-Methylbutanoyl-CoA + FAD <=> 3-Methylcrotonyl-CoA + FADH2 (R04095, EC 1.3.8.7). Catalysed by acyl-CoA dehydrogenase: MB380_00990.
6) 3-Methylcrotonyl-CoA => 3-Methylglutaconyl-CoA. ATP + 3-Methylcrotonyl-CoA + HCO3- <=> ADP + Orthophosphate + 3-Methylglutaconyl-CoA (R04138, EC 6.4.1.4). Catalysed by 3-methylcrotonyl-CoA carboxylase beta subunit: MB380_10615.
7) 3-Methylglutaconyl-CoA <=> (S)-3-Hydroxy-3-methylglutaryl-CoA. Reaction R02085. No gene is listed for this step.
8) (S)-3-Hydroxy-3-methylglutaryl-CoA => Acetoacetate. (S)-3-Hydroxy-3-methylglutaryl-CoA <=> Acetyl-CoA + Acetoacetate (R01360, EC 4.1.3.4). Catalysed by hydroxymethylglutaryl-CoA lyase: MB380_10625.

Propanoyl-CoA metabolism, propanoyl-CoA => succinyl-CoA (module M00741, partly present):
1) Propanoyl-CoA => (S)-Methylmalonyl-CoA. ATP + Propanoyl-CoA + HCO3- <=> ADP + Orthophosphate + (S)-Methylmalonyl-CoA (R01859, EC 6.4.1.3). Catalysed by propionyl-CoA carboxylase beta subunit: MB380_15690.
2) (S)-Methylmalonyl-CoA <=> (R)-Methylmalonyl-CoA. (R)-Methylmalonyl-CoA <=> (S)-Methylmalonyl-CoA (R02765, EC 5.1.99.1). Catalysed by methylmalonyl-CoA/ethylmalonyl-CoA epimerase: mce (MB380_12810).
3) (R)-Methylmalonyl-CoA <=> Succinyl-CoA (R00833, EC 5.4.99.2). Catalysed by methylmalonyl-CoA mutase: scpA (MB380_05160), MB380_14445.

Further reactions:
- (S)-2-Methylbutanoyl-CoA => 2-Methylbut-2-enoyl-CoA. (S)-2-Methylbutanoyl-CoA + Acceptor <=> 2-Methylbut-2-enoyl-CoA + Reduced acceptor (R03172, EC 1.3.8.7). Catalysed by acyl-CoA dehydrogenase: MB380_00990.
- 2-Methylbut-2-enoyl-CoA => (2S,3S)-3-Hydroxy-2-methylbutanoyl-CoA. (2S,3S)-3-Hydroxy-2-methylbutanoyl-CoA <=> 2-Methylbut-2-enoyl-CoA + H2O (R04204, EC 4.2.1.17). Catalysed by 3-hydroxyacyl-CoA dehydrogenase / enoyl-CoA hydratase / 3-hydroxybutyryl-CoA epimerase: MB380_05840.
- (2S,3S)-3-Hydroxy-2-methylbutanoyl-CoA <=> 2-Methylacetoacetyl-CoA. (2S,3S)-3-Hydroxy-2-methylbutanoyl-CoA + NAD+ <=> 2-Methylacetoacetyl-CoA + NADH + H+ (R04203, EC 1.1.1.35). Catalysed by 3-hydroxyacyl-CoA dehydrogenase / enoyl-CoA hydratase / 3-hydroxybutyryl-CoA epimerase: MB380_05840.
- 2-Methylacetoacetyl-CoA => Propanoyl-CoA + Acetyl-CoA. Propanoyl-CoA + Acetyl-CoA <=> CoA + 2-Methylacetoacetyl-CoA (R00927, EC 2.3.1.16). Catalysed by acetyl-CoA acyltransferase: MB380_17965.
- Acetyl-CoA <=> Acetoacetyl-CoA. 2 Acetyl-CoA <=> CoA + Acetoacetyl-CoA (R00238, EC 2.3.1.16, 2.3.1.9). Catalysed by acetyl-CoA C-acetyltransferase: MB380_11075, MB380_17910; acetyl-CoA acyltransferase: MB380_17965.
- 2-Methylpropanoyl-CoA => 2-Methylprop-2-enoyl-CoA. 2-Methylpropanoyl-CoA + Acceptor <=> 2-Methylprop-2-enoyl-CoA + Reduced acceptor (R02661, EC 1.3.8.7). Catalysed by acyl-CoA dehydrogenase: MB380_00990.
- 2-Methylprop-2-enoyl-CoA => (S)-3-Hydroxyisobutyryl-CoA. 2-Methylprop-2-enoyl-CoA + H2O <=> (S)-3-Hydroxyisobutyryl-CoA (R04224, EC 4.2.1.17). Catalysed by 3-hydroxyacyl-CoA dehydrogenase / enoyl-CoA hydratase / 3-hydroxybutyryl-CoA epimerase: MB380_05840.
- (S)-Methylmalonate semialdehyde => Methylmalonate. (S)-Methylmalonate semialdehyde + NAD+ + H2O <=> Methylmalonate + NADH + H+ (R03869, EC 1.2.1.3). Catalysed by aldehyde dehydrogenase (NAD+): MB380_10605.
- 3-Methylcrotonyl-CoA <=> 3-Hydroxyisovaleryl-CoA. 3-Hydroxyisovaleryl-CoA <=> 3-Methylcrotonyl-CoA + H2O (R04137, EC 4.2.1.17). Catalysed by 3-hydroxyacyl-CoA dehydrogenase / enoyl-CoA hydratase / 3-hydroxybutyryl-CoA epimerase: MB380_05840.
- Acetoacetate => Acetoacetyl-CoA. ATP + Acetoacetate + CoA <=> AMP + Diphosphate + Acetoacetyl-CoA (R01357, EC 6.2.1.16). Catalysed by acetoacetyl-CoA synthetase: MB380_08135.
- L-Valine <=> 3-Methyl-2-oxobutanoic acid. L-Valine + 2-Oxoglutarate <=> 3-Methyl-2-oxobutanoic acid + L-Glutamate (R01214, EC 2.6.1.42). Catalysed by branched-chain amino acid aminotransferase: MB380_19575, MB380_20325.
- 2-Methyl-3-oxopropanoate => Propanoyl-CoA. 2-Methyl-3-oxopropanoate + CoA + NAD+ <=> Propanoyl-CoA + CO2 + NADH + H+ (R00922, EC 1.2.1.27). Catalysed by malonate-semialdehyde dehydrogenase (acetylating) / methylmalonate-semialdehyde dehydrogenase: MB380_07850.
- L-Isoleucine <=> (S)-3-Methyl-2-oxopentanoic acid. L-Isoleucine + 2-Oxoglutarate <=> (S)-3-Methyl-2-oxopentanoic acid + L-Glutamate (R02199, EC 2.6.1.42). Catalysed by branched-chain amino acid aminotransferase: MB380_19575, MB380_20325.
